Organism: Methanothermus fervidus DSM 2088. Proteins placed by automatic annotation (unreviewed entries).

Sub-pathway: dUMP from dCTP
Step 1 of 1: dCTP deaminase (dUMP-forming) (EC 3.5.4.30). Genes: dcd (Mfer_0231, E3GXK2)
  dCTP + 2 H2O = dUMP + NH4(+) + diphosphate [RHEA:19205]

Pathway: dUMP biosynthesis (pyrimidine metabolism) in Methanothermus fervidus DSM 2088.
